Nutrient uptake > nitrogen assimilation > systemic nitrogen signalling > signalling polypeptide (CEP)
Utricularia gibba, MapMan bin assignment (PLAZA 5.0)

Identifier: 25.1.1.1
Parent bin: Nutrient uptake > nitrogen assimilation > systemic nitrogen signalling

Genes assigned to this bin (1):
- unitig_37.g12141
